Type IV secretion system in Rhizorhabdus dicambivorans Ndbn-20

Genome GCF_002355275.1 (Alphaproteobacteria); 14 of 18 orthologous groups present.

- VirB1, Type IV secretion system lytic transglycosylase VirB1 (COG6031): CMV14_RS24225 (WP_021224381.1, 221 aa), CMV14_RS25955 (WP_004213200.1, 221 aa)
- VirB2, Type IV secretion/DNA transfer system pilin VirB2/TrbC (COG3838): CMV14_RS12930 (WP_197972022.1, 105 aa), CMV14_RS13075 (WP_066967595.1, 111 aa), CMV14_RS15710 (WP_066968404.1, 111 aa), CMV14_RS19245 (WP_224199687.1, 98 aa), CMV14_RS19780 (WP_066966119.1, 104 aa), CMV14_RS22395 (WP_238147319.1, 95 aa)
- VirB3, Type IV secretion system core protein VirB3 (COG3702): CMV14_RS24215 (WP_044663235.1, 116 aa), CMV14_RS25965 (WP_006949650.1, 114 aa)
- VirB4, Type IV secretion system ATPase VirB4 (COG3451): CMV14_RS12940 (WP_066967645.1, 816 aa), CMV14_RS13065 (WP_066967599.1, 825 aa), CMV14_RS15700 (WP_066968403.1, 810 aa), CMV14_RS18100 (WP_066962653.1, 838 aa), CMV14_RS19255 (WP_066961550.1, 811 aa), CMV14_RS19790 (WP_066966123.1, 816 aa), CMV14_RS22405 (WP_066966673.1, 816 aa), CMV14_RS24210 (WP_013039068.1, 805 aa), CMV14_RS25370 (WP_066701136.1, 863 aa), CMV14_RS25970 (WP_006949654.1, 794 aa)
- VirB6, Type IV secretion/DNA transfer system core protein VirB6, VirB6//TrbL family (COG3704): CMV14_RS25985 (WP_066969387.1, 334 aa)
- VirB9, Type IV secretion/DNA transfer system protein VirB9/TraO/TrbG/CagX (COG3504): CMV14_RS12965 (WP_066967635.1, 326 aa), CMV14_RS13020 (WP_238147028.1, 264 aa), CMV14_RS15680 (WP_238147058.1, 309 aa), CMV14_RS19280 (WP_066961336.1, 338 aa), CMV14_RS19810 (WP_066966132.1, 275 aa), CMV14_RS22430 (WP_066966684.1, 336 aa)
- VirB10, Type IV secretion/DNA transfer system protein VirB10/TraF (COG2948): CMV14_RS12970 (WP_066967633.1, 394 aa), CMV14_RS13015 (WP_066967619.1, 399 aa), CMV14_RS15675 (WP_066968397.1, 400 aa), CMV14_RS19285 (WP_238147314.1, 401 aa), CMV14_RS19815 (WP_238147100.1, 391 aa), CMV14_RS22435 (WP_066966689.1, 397 aa), CMV14_RS25990 (WP_238147335.1, 257 aa)
- VirB11, Type IV secretion system ATPase VirB11/Archaellum biosynthesis ATPase ArlI/FlaI (COG0630): CMV14_RS25995 (WP_066969386.1, 330 aa)
- VirD2, Type IV secretion/DNA transfer system DNA endonuclease (relaxase) VirD2 (COG3843): CMV14_RS12910 (WP_066967651.1, 579 aa), CMV14_RS13245 (WP_066970064.1, 660 aa), CMV14_RS17970 (WP_066962680.1, 654 aa), CMV14_RS19225 (WP_066961313.1, 586 aa), CMV14_RS22365 (WP_066966639.1, 581 aa), CMV14_RS26020 (WP_004213271.1, 347 aa)
- VirD4, Type IV secretion/DNA transfer system ATPase VirD4/TraG/TraD (COG3505): CMV14_RS12915 (WP_066967648.1, 663 aa), CMV14_RS13090 (WP_066967588.1, 678 aa), CMV14_RS15725 (WP_066968410.1, 678 aa), CMV14_RS19230 (WP_066961315.1, 657 aa), CMV14_RS19765 (WP_066966111.1, 675 aa), CMV14_RS22380 (WP_066966652.1, 662 aa), CMV14_RS24170 (WP_021245302.1, 654 aa), CMV14_RS25595 (WP_030090598.1, 764 aa), CMV14_RS26000 (WP_066969384.1, 633 aa), CMV14_RS26145 (WP_066969767.1, 556 aa)
- TraF, Type IV secretion/DNA transfer system protease TraF (COG4959): CMV14_RS12690 (WP_238147013.1, 163 aa), CMV14_RS12895 (WP_066967685.1, 172 aa), CMV14_RS17955 (WP_066962689.1, 194 aa), CMV14_RS18150 (WP_021246293.1, 203 aa), CMV14_RS19210 (WP_066961308.1, 181 aa), CMV14_RS22350 (WP_066966632.1, 192 aa), CMV14_RS25385 (WP_066701133.1, 178 aa)
- TrbD, Type IV secretion/DNA transfer system protein TrbD, VirB3/TrbD family (COG5268): CMV14_RS12935 (WP_047821004.1, 93 aa), CMV14_RS13070 (WP_066967597.1, 83 aa), CMV14_RS15705 (WP_083216078.1, 90 aa), CMV14_RS19250 (WP_054725812.1, 90 aa), CMV14_RS19785 (WP_066966122.1, 90 aa), CMV14_RS22400 (WP_066966663.1, 91 aa)
- TrbF, Type IV secretion/DNA transfer system protein TrbF, VirB8/TrbF family (COG3701): CMV14_RS12960 (WP_047821007.1, 229 aa), CMV14_RS13025 (WP_066967614.1, 268 aa), CMV14_RS15685 (WP_066968399.1, 269 aa), CMV14_RS19275 (WP_066961334.1, 227 aa), CMV14_RS19805 (WP_066966129.1, 266 aa), CMV14_RS22425 (WP_066966681.1, 227 aa)
- TrbL, Type IV secretion/DNA transfer system protein TrbL, VirB6//TrbL family (COG3846): CMV14_RS12955 (WP_066967638.1, 453 aa), CMV14_RS13030 (WP_066967612.1, 433 aa), CMV14_RS15690 (WP_066968439.1, 434 aa), CMV14_RS19270 (WP_066961331.1, 434 aa), CMV14_RS19800 (WP_066966126.1, 432 aa), CMV14_RS22420 (WP_066966678.1, 438 aa)
Not found in this genome: VirB5 (COG6032), VirB7 (COG6033), VirB8 (COG3736), VirJ (COG3946)
